Organism: Kluyvera cryocrescens. Proteins placed by automatic annotation (unreviewed entries).

Member. Genes: hpdA_2 (NCTC12993_06317, A0A485CEP2)
  glycyl-[protein] + reduced [flavodoxin] + S-adenosyl-L-methionine = glycin-2-yl radical-[protein] + semiquinone [flavodoxin] + 5'-deoxyadenosine + L-methionine + H(+) [RHEA:61976]

Pathway: choline degradation (amine and polyamine metabolism) in Kluyvera cryocrescens.
